Cellular respiration > pyruvate oxidation > mitochondrial pyruvate dehydrogenase complex > component E2
Solanum lycopersicum, MapMan bin assignment (PLAZA 5.0)

Identifier: 2.2.1.2
Parent bin: Cellular respiration > pyruvate oxidation > mitochondrial pyruvate dehydrogenase complex

Genes assigned to this bin (2):
- LOC101244498 (dihydrolipoyllysine-residue acetyltransferase component 2 of pyruvate dehydrogenase complex, mitochondrial-like)
- LOC101257033 (dihydrolipoyllysine-residue acetyltransferase component 1 of pyruvate dehydrogenase complex, mitochondrial)
